# Ap1b1
Organism: Rattus norvegicus (translated from human by orthology)
Identifier: A0A0G2K2V2

Regulation collected from pathway and interaction resources:
- A6J4J4 acts on Ap1b1 [HINT, HPRD, InnateDB, MPPI, PhosphoPoint, SPIKE; PMID 10608806, 9707615, 18534819]
- A6HQ28 acts on Ap1b1 [DIP, HPRD, PhosphoPoint; PMID 12419313]
- Bub1b acts on Ap1b1 [DIP, HPRD, PhosphoPoint; PMID 12419313]
- Signalling regulators without a cited paper, each acts on Ap1b1: Atr [iPTMnet]
- Signalling regulators without a cited paper, each activates Ap1b1: Dnm2, Esr1, Foxa1, Sh3gl2 [Wang]
- A0A0G2JSI8 regulates transcription of Ap1b1 [HTRIdb; PMID 20610535]
- Esr1 regulates transcription of Ap1b1 [HTRIdb, PAZAR, ReMap, DoRothEA confidence B; PMID 18414489]
- Binding partners, no direction known: Ap1g1 [HINT, HPRD, Wang; PMID 33961781, 9733768, 11409905]; Ap1s3 [HINT, Lit-BM-17; PMID 23415225, 30053425, 33961781]; Ap2m1 [HINT, Lit-BM-17; PMID 33961781, 7593184, 19380743, 24189400, 26186194]; Arf1 [HINT, HPRD, Lit-BM-17; PMID 11926829, 23415225, 30053425, 36261523, 36269825]; Cftr [HINT, SPIKE; PMID 17110338, 26618866, 17145710]; Jph4 [HINT, HuRI; PMID 33961781]; Kif13a [HINT, HPRD, HuRI, Lit-BM-17; PMID 11106728]; Syp [CA1, Cui2007, Wang; PMID 12498786]